Pathway: Nicotinate and nicotinamide metabolism - Dyadobacter pollutisoli
KEGG pathway dpf00760
Organism: Dyadobacter pollutisoli (Prokaryotes > Bacteria > Bacteroidota > Dyadobacter)
Projected from a reference pathway through KEGG orthologs, so not all of it need apply to this organism.
Class: Metabolism > Metabolism of cofactors and vitamins

NAD biosynthesis, aspartate => quinolinate => NAD (module M00115, complete in this genome):
1) L-Aspartate => Iminoaspartate. L-Aspartate + Oxygen <=> Iminoaspartate + Hydrogen peroxide (R00481, EC 1.4.3.16). Catalysed by L-aspartate oxidase: nadB (ON006_30560).
2) Iminoaspartate => Quinolinate. Quinolinate + 2 H2O + Orthophosphate <=> Iminoaspartate + Glycerone phosphate (R04292, EC 2.5.1.72). Catalysed by quinolinate synthase: nadA (ON006_30555).
3) Quinolinate => Nicotinate D-ribonucleotide. Nicotinate D-ribonucleotide + Diphosphate + CO2 <=> Quinolinate + 5-Phospho-alpha-D-ribose 1-diphosphate (R03348, EC 2.4.2.19). Catalysed by nicotinate-nucleotide pyrophosphorylase (carboxylating): nadC (ON006_25560).
4) Nicotinate D-ribonucleotide <=> Deamino-NAD+. ATP + Nicotinate D-ribonucleotide <=> Diphosphate + Deamino-NAD+ (R03005, EC 2.7.7.18). Catalysed by nicotinate-nucleotide adenylyltransferase: nadD (ON006_25225).
5) Deamino-NAD+ => NAD+. ATP + Deamino-NAD+ + L-Glutamine + H2O <=> AMP + Diphosphate + NAD+ + L-Glutamate (R00257, EC 6.3.5.1). Catalysed by NAD+ synthase (glutamine-hydrolysing): nadE (ON006_31270).

Further reactions:
Nicotinate D-ribonucleotide <=> Nicotinate. Nicotinate D-ribonucleotide + Diphosphate + ADP + Orthophosphate <=> Nicotinate + 5-Phospho-alpha-D-ribose 1-diphosphate + ATP + H2O + H+ (R01724, EC 6.3.4.21). Catalysed by nicotinate phosphoribosyltransferase: ON006_19035.
Nicotinate D-ribonucleotide => Nicotinate D-ribonucleoside. Nicotinate D-ribonucleotide + H2O <=> Nicotinate D-ribonucleoside + Orthophosphate (R03346, EC 3.1.3.5). Catalysed by 5'-nucleotidase: ON006_07435; 5'/3'-nucleotidase: surE (ON006_07910), surE (ON006_08215).
Nicotinamide D-ribonucleotide <=> NAD+. ATP + Nicotinamide D-ribonucleotide <=> Diphosphate + NAD+ (R00137, EC 2.7.7.18). Catalysed by nicotinate-nucleotide adenylyltransferase: nadD.
NAD+ => NADP+. ATP + NAD+ <=> ADP + NADP+ (R00104, EC 2.7.1.23). Catalysed by NAD+ kinase: ON006_25610.
NAD+ => Nicotinamide. NAD+ + Histone N6-acetyl-L-lysine + H2O <=> Nicotinamide + Histone-L-lysine + O-Acetyl-ADP-ribose + H+ (R10633, EC 2.3.1.286). Catalysed by NAD-dependent protein deacetylase/lipoamidase: ON006_10770.
NAD+ => Nicotinamide. NAD+ + Protein N6-acetyl-L-lysine + H2O <=> Nicotinamide + Protein lysine + O-Acetyl-ADP-ribose + H+ (R10634, EC 2.3.1.286). Catalysed by NAD-dependent protein deacetylase/lipoamidase: ON006_10770.
NAD+ <=> NADP+. NADPH + NAD+ + H+ <=> NADP+ + NADH + H+ (R13176, EC 7.1.1.1). Catalysed by proton-translocating NAD(P)+ transhydrogenase subunit alpha: ON006_04180, ON006_04185; proton-translocating NAD(P)+ transhydrogenase subunit beta: ON006_04190.
Nicotinamide D-ribonucleotide => Nicotinate D-ribonucleotide. Nicotinamide D-ribonucleotide + H2O <=> Nicotinate D-ribonucleotide + Ammonia (R02322, EC 3.5.1.42). Catalysed by nicotinamide-nucleotide amidase: ON006_05900.
Nicotinamide D-ribonucleotide => Nicotinamide-beta-riboside. Nicotinamide D-ribonucleotide + H2O <=> Nicotinamide-beta-riboside + Orthophosphate (R02323, EC 3.1.3.5). Catalysed by 5'-nucleotidase: ON006_07435; 5'/3'-nucleotidase: surE.

Modules complete in this genome:
NAD biosynthesis, aspartate => quinolinate => NAD (M00115)
